Protein export - Candidatus Liberibacter asiaticus psy62
KEGG pathway las03060
Organism: Candidatus Liberibacter asiaticus psy62 (Prokaryotes > Bacteria > Alphaproteobacteria > Liberibacter)
Projected from a reference pathway through KEGG orthologs, so not all of it need apply to this organism.
Class: Genetic Information Processing > Folding, sorting and degradation

[Genes]
secY (CLIBASIA_00630): preprotein translocase subunit SecY [K03076]
CLIBASIA_00140: hypothetical protein [K03073]
CLIBASIA_00405: hypothetical protein [K03075]
CLIBASIA_04120: bifunctional preprotein translocase subunit SecD/SecF [K12257]
yajC (CLIBASIA_05090): preprotein tranlocase protein [K03210]
CLIBASIA_01840: putative inner membrane protein translocase component YidC [K03217]
secA (CLIBASIA_01060): preprotein translocase subunit SecA [K03070; EC 7.4.2.8]
secB (CLIBASIA_03540): preprotein translocase subunit SecB [K03071]
ffh (CLIBASIA_02990): signal recognition particle protein [K03106; EC 3.6.5.4]
CLIBASIA_02980: cell division protein [K03110]
lepB (CLIBASIA_04190): type I signal peptidase [K03100; EC 3.4.21.89]
lspA (CLIBASIA_03180): lipoprotein signal peptidase transmembrane [K03101; EC 3.4.23.36]
